One subsystem of EMBL GEMs Halobacillus mangrovi KTB 131, a genome-scale metabolic model of Halobacillus mangrovi KTB 131: 4 reactions and 3 genes.
The model file names no subsystems; reactions are grouped by the subsystem or pathway that their identifiers have in BiGG, VMH, KEGG or MetaCyc, so a group may be only a fragment of its pathway.

1. DCMP deaminase, EC 3.5.4.12
   DCMP + H+ + H2O ⇌ DUMP + Ammonium  (cytosol)
   Genes: WP_085029474.1

2. Pyrimidine-nucleoside phosphorylase (cytosine), EC 2.4.2.2
   Cytosine + Alpha-D-Ribose 1-phosphate → Cytidine + Phosphate  (cytosol)
   Genes: WP_085029656.1

3. ITP:cytidine 5'-phosphotransferase, EC 2.7.1.48
   Cytidine + ITP → CMP + H+ + IDP  (cytosol)
   Genes: WP_085031895.1

4. Uridine kinase (ITP:Uridine), EC 2.7.1.48
   ITP + Uridine → H+ + IDP + UMP  (cytosol)
   Genes: WP_085031895.1

Subsystem: Pyrimidine metabolism